# Monobactam biosynthesis - Runella rosea
KEGG pathway run00261
Organism: Runella rosea (Prokaryotes > Bacteria > Bacteroidota > Runella)
The steps and any description are KEGG's general ones. This genome's genes are matched to them by orthology.
Class: Metabolism > Biosynthesis of other secondary metabolites

## Reactions
- L-Aspartate => 4-Phospho-L-aspartate. ATP + L-Aspartate <=> ADP + 4-Phospho-L-aspartate (R00480, EC 2.7.2.4). Catalysed by aspartate kinase: DR864_14360; bifunctional aspartokinase / homoserine dehydrogenase 1: DR864_23440.
- Sulfate => Adenylyl sulfate. ATP + Sulfate <=> Diphosphate + Adenylyl sulfate (R00529, EC 2.7.7.4). Catalysed by sulfate adenylyltransferase subunit 1: DR864_19455; sulfate adenylyltransferase subunit 2: DR864_19450.
- Pyruvate + L-Aspartate 4-semialdehyde => (2S,4S)-4-Hydroxy-2,3,4,5-tetrahydrodipicolinate. L-Aspartate 4-semialdehyde + Pyruvate <=> (2S,4S)-4-Hydroxy-2,3,4,5-tetrahydrodipicolinate + H2O (R10147, EC 4.3.3.7). Catalysed by 4-hydroxy-tetrahydrodipicolinate synthase: DR864_10230, DR864_10920.
- (2S,4S)-4-Hydroxy-2,3,4,5-tetrahydrodipicolinate => 2,3,4,5-Tetrahydrodipicolinate. 2,3,4,5-Tetrahydrodipicolinate + NAD+ + H2O <=> (2S,4S)-4-Hydroxy-2,3,4,5-tetrahydrodipicolinate + NADH + H+ (R04198, EC 1.17.1.8). Catalysed by 4-hydroxy-tetrahydrodipicolinate reductase: dapB (DR864_25615).
- (2S,4S)-4-Hydroxy-2,3,4,5-tetrahydrodipicolinate => 2,3,4,5-Tetrahydrodipicolinate. 2,3,4,5-Tetrahydrodipicolinate + NADP+ + H2O <=> (2S,4S)-4-Hydroxy-2,3,4,5-tetrahydrodipicolinate + NADPH + H+ (R04199, EC 1.17.1.8). Catalysed by 4-hydroxy-tetrahydrodipicolinate reductase: dapB.
- (S)-4-Hydroxymandelate => 4-Hydroxyphenylglyoxylate. (S)-4-Hydroxymandelate + Oxygen <=> 4-Hydroxyphenylglyoxylate + Hydrogen peroxide (R06633, EC 1.1.3.46). Catalysed by 4-hydroxymandelate oxidase: DR864_23485.

## Other genes on the map
- DR864_11730: aspartate-semialdehyde dehydrogenase [K00133; EC 1.2.1.11]
